superpathay of heme b biosynthesis from glutamate

Organism: Oryza barthii
Source: ObarthiiCyc enzyme list, placed on PMN pathways by enzyme name (computationally predicted pathway/genome database)

Identifier: PWY-5918
Pathway class: Heme b Biosynthesis
Sub-pathways: heme b biosynthesis I (aerobic); tetrapyrrole biosynthesis I (from glutamate)
Linked pathways: L-glutamate -> L-glutamate Biosynthesis
Evidence in the reference record: computational

Summary (from the reference record of this pathway):
Heme (protoheme, heme b) is an iron-containing prosthetic group found in many essential proteins including cytochromes and heme-containing globins. In addition to its role in oxidative metabolism, heme also functions as a regulatory molecule in transcription, translation, protein targeting, protein stability, and cellular differentiation. Heme is a porphyrin member of the cyclic tetrapyrroles. Even though it is biosynthesized as protoheme, different derivatives of protoheme can be formed that differ in modifications to the porphyrin ring, including how it is bound to the protein, such as heme o, heme a, heme c, and heme d. The protoheme biosynthetic pathway shown here is found in some bacteria (including Escherichia coli), archaea, and plants. In these organisms the tetrapyrrole biosynthesis pathway starts with glutamate (see above and tetrapyrrole biosynthesis I (from glutamate)). In many other organisms, including animals, fungi, apicomplexan protozoa (such as the malaria parasite Plasmodium falciparum [PMID 15144063]), and members of the α-proteobacteria, the tetrapyrrole biosynthesis pathway starts with glycine and succinyl-CoA. Both the glycine and glutamate pathways are present in the chloroplast-containing Euglena gracilis (reviewed in [PMID 13680202, 15576047, 12051904, 16093570]).

Reaction steps:
[tetrapyrrole biosynthesis I (from glutamate)]
1. a tRNAglu + L-glutamate + ATP => an L-glutamyl-[tRNAGlu] + diphosphate + AMP (EC 6.1.1.17; GLURS-RXN)
   no enzyme is linked to this step in the database
2. an L-glutamyl-[tRNAGlu] + NADPH + H+ => (S)-4-amino-5-oxopentanoate + NADP+ + a tRNAglu (EC 1.2.1.70; GLUTRNAREDUCT-RXN)
   enzyme: glutamyl-tRNA reductase, encoded by OBART10G14870
3. (S)-4-amino-5-oxopentanoate => 5-aminolevulinate (EC 5.4.3.8; GSAAMINOTRANS-RXN)
   enzyme: glutamate-1-semialdehyde aminotransferase, encoded by OBART08G21580
4. 2 5-aminolevulinate => H+ + 2 H2O + porphobilinogen (EC 4.2.1.24; PORPHOBILSYNTH-RXN)
   enzyme: porphobilinogen synthase, encoded by OBART06G26680, OBART02G03130
5. 4 porphobilinogen + H2O => preuroporphyrinogen + 4 ammonium (EC 2.5.1.61; OHMETHYLBILANESYN-RXN)
   enzyme: hydroxymethylbilane synthase, encoded by OBART02G05250
6. preuroporphyrinogen => uroporphyrinogen-III + H2O (EC 4.2.1.75; UROGENIIISYN-RXN)
   enzyme: uroporphyrinogen-III synthase, encoded by OBART03G06300
[heme b biosynthesis I (aerobic)]
7. uroporphyrinogen-III + 4 H+ => coproporphyrinogen III + 4 CO2 (EC 4.1.1.37; UROGENDECARBOX-RXN)
   enzyme: uroporphyrinogen decarboxylase, encoded by OBART03G16590, OBART03G16740, OBART01G23120
8. coproporphyrinogen III + dioxygen + 2 H+ => protoporphyrinogen IX + 2 CO2 + 2 H2O (EC 1.3.3.3; RXN0-1461)
   enzyme: coproporphyrinogen III oxidase, encoded by OBART04G25360
9. protoporphyrinogen IX + 3 dioxygen => protoporphyrin IX + 3 hydrogen peroxide (EC 1.3.3.4; PROTOPORGENOXI-RXN)
   enzyme: protoporphyrinogen oxidase, encoded by OBART12G07840, OBART01G11970, OBART04G16920
10. protoporphyrin IX + Fe2+ => protoheme + 2 H+ (EC 4.98.1.1; PROTOHEMEFERROCHELAT-RXN; location: periplasm (sensu Gram-negative Bacteria), cytosol)
   enzyme: ferrochelatase, encoded by OBART09G04380, OBART05G13360

Genes (15): OBART10G14870, OBART08G21580, OBART06G26680, OBART02G03130, OBART02G05250, OBART03G06300, OBART03G16590, OBART03G16740, OBART01G23120, OBART04G25360, OBART12G07840, OBART01G11970, OBART04G16920, OBART09G04380, OBART05G13360
